L-leucine biosynthesis in Chitinophaga parva

Class: Amino-acid biosynthesis. Proteins placed by automatic annotation (unreviewed entries).

Sub-pathway: L-leucine from 3-methyl-2-oxobutanoate
Step 1 of 4: 2-isopropylmalate synthase (EC 2.3.3.13). Genes: leuA (DCC81_13115, A0A2T7BG26)
  3-methyl-2-oxobutanoate + acetyl-CoA + H2O = (2S)-2-isopropylmalate + CoA + H(+) [RHEA:21524]
Step 2 of 4: 3-isopropylmalate dehydratase (EC 4.2.1.33). Genes: leuC (DCC81_13095, A0A2T7BG30), leuD (DCC81_13105, A0A2T7BG37)
  (2R,3S)-3-isopropylmalate = (2S)-2-isopropylmalate [RHEA:32287]
Step 3 of 4: 3-isopropylmalate dehydrogenase (EC 1.1.1.85). Genes: leuB (DCC81_13110, A0A2T7BG31)
  (2R,3S)-3-isopropylmalate + NAD(+) = 4-methyl-2-oxopentanoate + CO2 + NADH [RHEA:32271]
Step 4 of 4: branched-chain-amino-acid transaminase (EC 2.6.1.42). Genes: DCC81_10895 (A0A2T7BJB1)
  L-leucine + 2-oxoglutarate = 4-methyl-2-oxopentanoate + L-glutamate [RHEA:18321]
  L-valine + 2-oxoglutarate = 3-methyl-2-oxobutanoate + L-glutamate [RHEA:24813]
  L-isoleucine + 2-oxoglutarate = (S)-3-methyl-2-oxopentanoate + L-glutamate [RHEA:24801]
Step 4 of 4: branched-chain-amino-acid transaminase (EC 2.6.1.42). Genes: ilvE (DCC81_12730, A0A2T7BFV9)
  L-isoleucine + 2-oxoglutarate = (S)-3-methyl-2-oxopentanoate + L-glutamate [RHEA:24801]
  L-valine + 2-oxoglutarate = 3-methyl-2-oxobutanoate + L-glutamate [RHEA:24813]
  L-leucine + 2-oxoglutarate = 4-methyl-2-oxopentanoate + L-glutamate [RHEA:18321]
